A KEGG organism pathway
Organism: Blautia hansenii (Prokaryotes > Bacteria > Clostridia > Blautia)
Genes are placed on KEGG's reference pathway by orthology. The organism may not use every step.

[Reaction sequence 1 (genes listed for only part of it)]
(1) Phosphoenolpyruvate + D-Erythrose 4-phosphate => 2-Dehydro-3-deoxy-D-arabino-heptonate 7-phosphate. Phosphoenolpyruvate + D-Erythrose 4-phosphate + H2O <=> 2-Dehydro-3-deoxy-D-arabino-heptonate 7-phosphate + Orthophosphate (R01826, EC 2.5.1.54). Catalysed by 3-deoxy-7-phosphoheptulonate synthase: CGC63_10580; 3-deoxy-7-phosphoheptulonate synthase: aroF (CGC63_11700).
(2) 2-Dehydro-3-deoxy-D-arabino-heptonate 7-phosphate => 3-Dehydroquinate. 2-Dehydro-3-deoxy-D-arabino-heptonate 7-phosphate <=> 3-Dehydroquinate + Orthophosphate (R03083, EC 4.2.3.4). Catalysed by 3-dehydroquinate synthase: aroB (CGC63_07160).
(3) 3-Dehydroquinate <=> 3-Dehydroshikimate. 3-Dehydroquinate <=> 3-Dehydroshikimate + H2O (R03084, EC 4.2.1.10). Catalysed by 3-dehydroquinate dehydratase I: aroD (CGC63_05375).
(4) 3-Dehydroshikimate <=> Shikimate. Reaction R02413. No gene is listed for this step.
(5) Shikimate => Shikimate 3-phosphate. ATP + Shikimate <=> ADP + Shikimate 3-phosphate (R02412, EC 2.7.1.71). Catalysed by shikimate kinase: CGC63_00635, CGC63_04895.
(6) Shikimate 3-phosphate <=> 5-O-(1-Carboxyvinyl)-3-phosphoshikimate. Phosphoenolpyruvate + Shikimate 3-phosphate <=> Orthophosphate + 5-O-(1-Carboxyvinyl)-3-phosphoshikimate (R03460, EC 2.5.1.19). Catalysed by 3-phosphoshikimate 1-carboxyvinyltransferase: aroA (CGC63_06335).
(7) 5-O-(1-Carboxyvinyl)-3-phosphoshikimate => Chorismate. 5-O-(1-Carboxyvinyl)-3-phosphoshikimate <=> Chorismate + Orthophosphate (R01714, EC 4.2.3.5). Catalysed by chorismate synthase: CGC63_01675.

[Reaction sequence 2]
(1) Chorismate <=> Prephenate (R01715, EC 5.4.99.5). Catalysed by chorismate mutase: CGC63_13565; chorismate mutase / prephenate dehydratase: CGC63_08425.
(2) Prephenate => Phenylpyruvate. Prephenate <=> Phenylpyruvate + H2O + CO2 (R01373, EC 4.2.1.51). Catalysed by chorismate mutase / prephenate dehydratase: CGC63_08425.
(3) Phenylpyruvate <=> L-Phenylalanine. L-Phenylalanine + 2-Oxoglutarate <=> Phenylpyruvate + L-Glutamate (R00694, EC 2.6.1.1, 2.6.1.9). Catalysed by histidinol-phosphate aminotransferase: CGC63_00485; aspartate aminotransferase: CGC63_01805.

[Reaction sequence 3]
(1) Chorismate <=> Prephenate. Reaction R01715 (CGC63_13565, CGC63_08425), as in step 1 of reaction sequence 2.
(2) Prephenate <=> 3-(4-Hydroxyphenyl)pyruvate. Prephenate + NAD+ <=> 3-(4-Hydroxyphenyl)pyruvate + CO2 + NADH + H+ (R01728, EC 1.3.1.12). Catalysed by prephenate dehydrogenase: CGC63_06340.
(3) 3-(4-Hydroxyphenyl)pyruvate <=> L-Tyrosine. L-Tyrosine + 2-Oxoglutarate <=> 3-(4-Hydroxyphenyl)pyruvate + L-Glutamate (R00734, EC 2.6.1.1, 2.6.1.9). Catalysed by histidinol-phosphate aminotransferase: CGC63_00485; aspartate aminotransferase: CGC63_01805.

[Further reactions]
* L-Arogenate => L-Phenylalanine. L-Arogenate <=> L-Phenylalanine + H2O + CO2 (R00691, EC 4.2.1.51). Catalysed by chorismate mutase / prephenate dehydratase: CGC63_08425.

The pathway described above: Phenylalanine, tyrosine and tryptophan biosynthesis - Blautia hansenii
KEGG pathway bhan00400
Class: Metabolism > Amino acid metabolism
